Organism: Aggregatibacter segnis ATCC 33393. Proteins placed by automatic annotation (unreviewed entries).

Sub-pathway: glycolate from 2-phosphoglycolate
Step 1 of 1: phosphoglycolate phosphatase (EC 3.1.3.18). Genes: gph (HMPREF9064_1888, E6L0I4)
  2-phosphoglycolate + H2O = glycolate + phosphate [RHEA:14369]

Pathway: glycolate biosynthesis (organic acid metabolism) in Aggregatibacter segnis ATCC 33393.
